Protein modification > glycosylation > O-linked glycosylation > hydroxyproline O-linked glycosylation > hydroxyproline-O-arabinosyltransferase (HPAT)
Populus trichocarpa, MapMan bin assignment (PLAZA 5.0)

Identifier: 18.1.2.1.1
Parent bin: Protein modification > glycosylation > O-linked glycosylation > hydroxyproline O-linked glycosylation

Genes assigned to this bin (6):
LOC7475025, LOC7468660, LOC7486998, LOC7480122, LOC7458394, LOC7462799
